Organism: Streptococcus minor. Proteins placed by automatic annotation (unreviewed entries).

Member: phosphatidylglycerol--prolipoprotein diacylglyceryl transferase (EC 2.5.1.145). Genes: lgt (EII38_03960, A0A3P1VCK8)
  L-cysteinyl-[prolipoprotein] + a 1,2-diacyl-sn-glycero-3-phospho-(1'-sn-glycerol) = an S-1,2-diacyl-sn-glyceryl-L-cysteinyl-[prolipoprotein] + sn-glycerol 1-phosphate + H(+) [RHEA:56712]

Pathway: lipoprotein biosynthesis (diacylglyceryl transfer) (protein modification) in Streptococcus minor.
